Protein glycosylation in Massilia eurypsychrophila

Class: Protein modification. Proteins placed by automatic annotation (unreviewed entries).

Other members. Genes: CR105_19205 (A0A2G8TBF2)
